Protoheme biosynthesis in Limnohabitans parvus II-B4

Class: Porphyrin-containing compound metabolism. Proteins placed by automatic annotation (unreviewed entries).

Sub-pathway: protoheme from protoporphyrin-IX
Step 1 of 1: protoporphyrin ferrochelatase (EC 4.98.1.1); coproporphyrin ferrochelatase (EC 4.99.1.9). Genes: hemH (B9Z37_01380, A0A315FPV1)
  heme b + 2 H(+) = protoporphyrin IX + Fe(2+) [RHEA:22584]
  Fe-coproporphyrin III + 2 H(+) = coproporphyrin III + Fe(2+) [RHEA:49572]
